# Pentose phosphate pathway - Leuconostoc lactis
KEGG pathway llf00030
Organism: Leuconostoc lactis (Prokaryotes > Bacteria > Bacilli > Leuconostoc)
The steps and any description are KEGG's general ones. This genome's genes are matched to them by orthology.
Class: Metabolism > Carbohydrate metabolism

[Pentose phosphate pathway, oxidative phase, glucose-6P => ribulose-5P (module M00006, complete in this genome)]
1) beta-D-Glucose 6-phosphate => D-Glucono-1,5-lactone 6-phosphate. beta-D-Glucose 6-phosphate + NADP+ <=> D-Glucono-1,5-lactone 6-phosphate + NADPH + H+ (R02736, EC 1.1.1.363, 1.1.1.49). Catalysed by glucose-6-phosphate 1-dehydrogenase: BCR17_03735. Alternatively: beta-D-Glucose 6-phosphate + NAD+ <=> D-Glucono-1,5-lactone 6-phosphate + NADH + H+ (R10907, EC 1.1.1.363). Catalysed by glucose-6-phosphate 1-dehydrogenase: BCR17_03735.
2) D-Glucono-1,5-lactone 6-phosphate => 6-Phospho-D-gluconate. D-Glucono-1,5-lactone 6-phosphate + H2O <=> 6-Phospho-D-gluconate (R02035, EC 3.1.1.31). Catalysed by 6-phosphogluconolactonase: BCR17_00685.
3) 6-Phospho-D-gluconate => D-Ribulose 5-phosphate. 6-Phospho-D-gluconate + NADP+ <=> D-Ribulose 5-phosphate + CO2 + NADPH + H+ (R01528, EC 1.1.1.44). Catalysed by 6-phosphogluconate dehydrogenase: BCR17_01865. Alternatively: 6-Phospho-D-gluconate + NAD+ <=> D-Ribulose 5-phosphate + CO2 + NADH + H+ (R10221, EC 1.1.1.343). Catalysed by 6-phosphogluconate dehydrogenase: BCR17_01865.

[Pentose phosphate pathway (Pentose phosphate cycle) (module M00004, partly present)]
1) beta-D-Glucose 6-phosphate => D-Glucono-1,5-lactone 6-phosphate. Reaction R02736 (BCR17_03735), as in step 1 of module M00006. Alternatively: Reaction R10907 (BCR17_03735), as in step 1 of module M00006.
2) D-Glucono-1,5-lactone 6-phosphate => 6-Phospho-D-gluconate. Reaction R02035 (BCR17_00685), as in step 2 of module M00006.
3) 6-Phospho-D-gluconate => D-Ribulose 5-phosphate. Reaction R01528 (BCR17_01865), as in step 3 of module M00006. Alternatively: Reaction R10221 (BCR17_01865), as in step 3 of module M00006.
4) D-Ribulose 5-phosphate <=> D-Xylulose 5-phosphate (R01529, EC 5.1.3.1). Catalysed by ribulose-phosphate 3-epimerase: BCR17_01560.
5) From the product of step 3: D-Ribulose 5-phosphate <=> D-Ribose 5-phosphate. D-Ribose 5-phosphate <=> D-Ribulose 5-phosphate (R01056, EC 5.3.1.6). Catalysed by ribose 5-phosphate isomerase A: BCR17_01265, BCR17_03430.
6) D-Ribose 5-phosphate + D-Xylulose 5-phosphate <=> Sedoheptulose 7-phosphate + D-Glyceraldehyde 3-phosphate. Sedoheptulose 7-phosphate + D-Glyceraldehyde 3-phosphate <=> D-Ribose 5-phosphate + D-Xylulose 5-phosphate (R01641, EC 2.2.1.1). Catalysed by transketolase: BCR17_00605.
7) Sedoheptulose 7-phosphate + D-Glyceraldehyde 3-phosphate <=> D-Erythrose 4-phosphate + D-Fructose 6-phosphate. Reaction R08575. No gene is listed for this step.
8) D-Erythrose 4-phosphate + D-Xylulose 5-phosphate <=> D-Fructose 6-phosphate + D-Glyceraldehyde 3-phosphate. D-Fructose 6-phosphate + D-Glyceraldehyde 3-phosphate <=> D-Erythrose 4-phosphate + D-Xylulose 5-phosphate (R01067, EC 2.2.1.1). Catalysed by transketolase: BCR17_00605.
9) D-Fructose 6-phosphate <=> alpha-D-Glucose 6-phosphate. alpha-D-Glucose 6-phosphate <=> D-Fructose 6-phosphate (R13199, EC 5.3.1.9). Catalysed by glucose-6-phosphate isomerase: pgi (BCR17_02810).
10) alpha-D-Glucose 6-phosphate <=> beta-D-Glucose 6-phosphate (R02739, EC 5.3.1.9). Catalysed by glucose-6-phosphate isomerase: pgi.

[Further reactions]
  D-Fructose 1,6-bisphosphate <=> D-Glyceraldehyde 3-phosphate. D-Fructose 1,6-bisphosphate <=> Glycerone phosphate + D-Glyceraldehyde 3-phosphate (R01068, EC 4.1.2.13). Catalysed by fructose-bisphosphate aldolase, class II: BCR17_06980.
  D-Ribose 5-phosphate <=> 5-Phospho-alpha-D-ribose 1-diphosphate. ATP + D-Ribose 5-phosphate <=> AMP + 5-Phospho-alpha-D-ribose 1-diphosphate (R01049, EC 2.7.6.1). Catalysed by ribose-phosphate pyrophosphokinase: BCR17_00955, BCR17_03270.
  D-Xylulose 5-phosphate => D-Glyceraldehyde 3-phosphate. D-Xylulose 5-phosphate + Orthophosphate <=> Acetyl phosphate + D-Glyceraldehyde 3-phosphate + H2O (R01621, EC 4.1.2.9). Catalysed by xylulose-5-phosphate/fructose-6-phosphate phosphoketolase: BCR17_03305.
  alpha-D-Glucose 6-phosphate <=> beta-D-Fructose 6-phosphate (R02740, EC 5.3.1.9). Catalysed by glucose-6-phosphate isomerase: pgi.
  D-Gluconic acid => 6-Phospho-D-gluconate. ATP + D-Gluconic acid <=> ADP + 6-Phospho-D-gluconate (R01737, EC 2.7.1.12). Catalysed by gluconokinase: BCR17_01860.
  D-Ribose <=> D-Ribose 5-phosphate. ATP + D-Ribose <=> ADP + D-Ribose 5-phosphate (R01051, EC 2.7.1.15). Catalysed by ribokinase: BCR17_00985.
  alpha-D-Ribose 1-phosphate <=> D-Ribose 5-phosphate (R01057, EC 5.4.2.2). Catalysed by phosphoglucomutase: BCR17_06390.
  Deoxyribose <=> 2-Deoxy-D-ribose 5-phosphate. 2-Deoxy-D-ribose 5-phosphate + ADP <=> Deoxyribose + ATP (R02750, EC 2.7.1.15). Catalysed by ribokinase: BCR17_00985.

[Modules complete in this genome]
  PRPP biosynthesis, ribose-5P => PRPP (M00005)
  Pentose phosphate pathway, oxidative phase, glucose-6P => ribulose-5P (M00006)
